Acetyl-CoA biosynthesis in Rodentibacter rarus

Class: Metabolic intermediate biosynthesis. Proteins placed by automatic annotation (unreviewed entries).

Sub-pathway: acetyl-CoA from acetate
Step 1 of 2: acetate kinase (EC 2.7.2.1). Genes: ackA (BKK50_01910, A0A1V3IQW7)
  acetate + ATP = acetyl phosphate + ADP [RHEA:11352]
Step 2 of 2: phosphate acetyltransferase (EC 2.3.1.8). Genes: BKK50_01915 (A0A1V3IRJ9)
  acetyl-CoA + phosphate = acetyl phosphate + CoA [RHEA:19521]
